# Glycerolipid metabolism - Marinomonas posidonica
KEGG pathway mpc00561
Organism: Marinomonas posidonica (Prokaryotes > Bacteria > other Gammaproteobacteria > Marinomonas)
Projected from a reference pathway through KEGG orthologs, so not all of it need apply to this organism.
Only part of this genome's gene assignments is listed here.
Class: Metabolism > Lipid metabolism

## Reactions
Glycerol => sn-Glycerol 3-phosphate. ATP + Glycerol <=> ADP + sn-Glycerol 3-phosphate (R00847, EC 2.7.1.30). Catalysed by glycerol kinase: Mar181_0372.
Digalactosyl-diacylglycerol => 1,2-Diacyl-3-beta-D-galactosyl-sn-glycerol. Digalactosyl-diacylglycerol + H2O <=> 1,2-Diacyl-3-beta-D-galactosyl-sn-glycerol + D-Galactose (R04470, EC 3.2.1.22). Catalysed by alpha-galactosidase: Mar181_1929.
D-Glycerate => 3-Phospho-D-glycerate. ATP + D-Glycerate <=> ADP + 3-Phospho-D-glycerate (R01514, EC 2.7.1.31). Catalysed by D-glycerate 3-kinase: Mar181_0588.
